Gut microbiome atlas model msp_0319: Taurine and hypotaurine metabolism
Organism: unclassified Clostridiales 5 (metagenomic species pangenome msp_0319)
3 reactions.
The model file names no subsystems; reactions are grouped by the subsystem or pathway that their identifiers have in BiGG, VMH, KEGG or MetaCyc, so a group may be only a fragment of its pathway.

1. Acetyl-CoA:orthophosphate acetyltransferase (rxn00173), EC 2.3.1.8
   Phosphate + Acetyl-CoA + H+ <=> CoA + Acetylphosphate  (cytosol)

2. ATP:acetate phosphotransferase (rxn00225), EC 2.7.2.1, 2.7.2.15
   ADP + Acetylphosphate => ATP + Acetate + H+  (cytosol)

3. rxn01758
   H2O + NAD + 3-Sulfinoalanine => NADH + H+ + L-Cysteate  (cytosol)